KBase model GCF_001021085.1: Pantothenate and CoA biosynthesis
Organism: Candidatus Liberibacter africanus PTSAPSY
11 reactions and 5 genes.
The model file names no subsystems; reactions are grouped by the subsystem or pathway that their identifiers have in BiGG, VMH, KEGG or MetaCyc, so a group may be only a fragment of its pathway.

- CoA + apo-ACP ⇌ Adenosine 3-5-bisphosphate + ACP in the cytosol. CoA:apo-[acyl-carrier-protein] pantetheinephosphotransferase (EC 2.7.8.-, 2.7.8.7), encoded by G293_RS05365.
- ATP + PAN ⇌ ADP + H+ + 4-phosphopantothenate in the cytosol. ATP:pantothenate 4'-phosphotransferase (EC 2.7.1.33), encoded by G293_RS02625.
- CTP + L-Cysteine + 4-phosphopantothenate → PPi + CMP + 2 H+ + (R)-4'-Phosphopantothenoyl-L-cysteine in the cytosol. (R)-4'-Phosphopantothenate:L-cysteine ligase (EC 6.3.2.5), encoded by G293_RS03280.
- H+ + (R)-4'-Phosphopantothenoyl-L-cysteine → CO2 + Phosphopantetheine in the cytosol. N-[(R)-4'-Phosphopantothenoyl]-L-cysteine carboxy-lyase (EC 4.1.1.36), encoded by G293_RS03280.
- ATP + Phosphopantetheine ⇌ PPi + Dephospho-CoA in the cytosol. ATP:pantetheine-4'-phosphate adenylyltransferase (EC 2.7.7.3), encoded by G293_RS04570.
- ATP + Dephospho-CoA → ADP + CoA + H+ in the cytosol. ATP:dephospho-CoA 3'-phosphotransferase (EC 2.7.1.24), encoded by G293_RS02580.
- ATP + L-Cysteine + 4-phosphopantothenate → PPi + AMP + 2 H+ + (R)-4'-Phosphopantothenoyl-L-cysteine in the cytosol. (R)-4'-Phosphopantothenate:L-cysteine ligase (EC 6.3.2.5, 6.3.2.51), encoded by G293_RS03280.
- NADPH + H+ + ALCTT → NADP + 2,3-Dihydroxy-isovalerate in the cytosol. 2,3-Dihydroxy-3-methylbutanoate:NADP+ oxidoreductase (isomerizing) (EC 1.1.1.86), no gene assigned.
- 2,3-Dihydroxy-isovalerate → H2O + 3-Methyl-2-oxobutanoate in the cytosol. 2,3-Dihydroxy-3-methylbutanoate hydro-lyase (EC 4.2.1.9), no gene assigned.
- H2O + 3-Methyl-2-oxobutanoate + 5-10-Methylenetetrahydrofolate → Tetrahydrofolate + 2-Dehydropantoate in the cytosol. 5,10-Methylenetetrahydrofolate:3-methyl-2-oxobutanoate hydroxymethyltransferase (EC 2.1.2.11), no gene assigned.
- NADPH + H+ + 2-Dehydropantoate → NADP + Pantoate in the cytosol. (R)-Pantoate:NADP+ 2-oxidoreductase (EC 1.1.1.169), no gene assigned.